D-tagatose 6-phosphate degradation in Domibacillus mangrovi

Class: Carbohydrate metabolism. Proteins placed by automatic annotation (unreviewed entries).

Sub-pathway: D-glyceraldehyde 3-phosphate and glycerone phosphate from D-tagatose 6-phosphate
Step 1 of 2: tagatose-6-phosphate kinase (EC 2.7.1.144). Genes: BLL40_01975 (A0A1Q5P7Y5)
  D-tagatofuranose 6-phosphate + ATP = D-tagatofuranose 1,6-bisphosphate + ADP + H(+) [RHEA:12420]
